Organism: Saccharum spontaneum
Source: MapMan bin assignment (PLAZA 5.0)

Xylosyltransferase (5):
Sspon.02G0023180-1A, Sspon.02G0023180-1P, Sspon.02G0023180-3D, Sspon.08G0013470-1A, Sspon.08G0030040-1D

MapMan bin: Cell wall organisation > pectin > xylogalacturonan > biosynthesis
Identifier: 21.3.4.1
Parent bin: Cell wall organisation > pectin > xylogalacturonan
Child terms with annotated genes: Cell wall organisation > pectin > xylogalacturonan > biosynthesis > xylogalacturonan xylosyltransferase (5)
